Organism: Davidia involucrata
Source: MapMan bin assignment (PLAZA 5.0)

Genes assigned to this bin (5):
Dinv32766, Dinv35742, Dinv32501, Dinv23967, Dinv37273

MapMan bin: Cell cycle organisation > cytokinesis > cell-plate formation > SNARE cell-plate vesicle fusion complex > Qc-SNARE component SYP71
Identifier: 13.4.2.3.3
Parent bin: Cell cycle organisation > cytokinesis > cell-plate formation > SNARE cell-plate vesicle fusion complex
